Organism: Solanum lycopersicum
Source: MapMan bin assignment (MapMan store resource 539)

Genes assigned to this bin (1):
- LOC101251406 (general transcription and DNA repair factor IIH helicase/translocase subunit XPB1)

MapMan bin: DNA damage response > nucleotide excision repair (NER) > multi-functional TFIIh complex > core module > subunit SSL2/XPB
Identifier: 14.6.3.2.3
Parent bin: DNA damage response > nucleotide excision repair (NER) > multi-functional TFIIh complex > core module
